TRIUR3_22246 targets
Triticum urartu, PlantRegMap

Method: promoter scan with the factor's binding motif, no further support

Genes with the motif in their promoter (1274):
EPlTURG00000000002, EPlTURG00000000025, EPlTURG00000000035, EPlTURG00000000072, EPlTURG00000000081, EPlTURG00000000083, EPlTURG00000000087, EPlTURG00000000094, EPlTURG00000000133, EPlTURG00000000151, EPlTURG00000000155, EPlTURG00000000180, EPlTURG00000000206, EPlTURG00000000217, EPlTURG00000000225, EPlTURG00000000243, EPlTURG00000000256, EPlTURG00000000257, EPlTURG00000000258, EPlTURG00000000269, EPlTURG00000000279, EPlTURG00000000371, EPlTURG00000000376, EPlTURG00000000426, EPlTURG00000000443,
EPlTURG00000000447, EPlTURG00000000453, EPlTURG00000000517, EPlTURG00000000549, EPlTURG00000000554, EPlTURG00000000571, EPlTURG00000000589, EPlTURG00000000590, EPlTURG00000000634, EPlTURG00000000652, EPlTURG00000000707, EPlTURG00000000711, EPlTURG00000000724, EPlTURG00000000729, EPlTURG00000000733, EPlTURG00000000751, EPlTURG00000000762, EPlTURG00000000763, EPlTURG00000000828, EPlTURG00000000886, EPlTURG00000000905, EPlTURG00000000939, EPlTURG00000000954, EPlTURG00000001013, EPlTURG00000001021,
EPlTURG00000001044, EPlTURG00000001104, EPlTURG00000001131, EPlTURG00000001172, EPlTURG00000001187, EPlTURG00000001197, EPlTURG00000001205, EPlTURG00000001208, EPlTURG00000001209, EPlTURG00000001220, EPlTURG00000001228, EPlTURG00000001242, EPlTURG00000001243, EPlTURG00000001247, EPlTURG00000001259, EPlTURG00000001282, EPlTURG00000001393, EPlTURG00000001399, EPlTURG00000001413, EPlTURG00000001456, EPlTURG00000001457, EPlTURG00000001464, EPlTURG00000001487, EPlTURG00000001501, EPlTURG00000001527,
EPlTURG00000001551, EPlTURG00000001567, EPlTURG00000001572, EPlTURG00000001574, EPlTURG00000001576, EPlTURG00000001577, EPlTURG00000001588, EPlTURG00000001594, EPlTURG00000001610, EPlTURG00000001623, EPlTURG00000001640, EPlTURG00000001648, EPlTURG00000001665, EPlTURG00000001716, EPlTURG00000001756, EPlTURG00000001773, EPlTURG00000001791, EPlTURG00000001812, EPlTURG00000001828, EPlTURG00000001851, EPlTURG00000001862, EPlTURG00000001871, EPlTURG00000001885, EPlTURG00000001917, EPlTURG00000001923,
EPlTURG00000002023, EPlTURG00000002034, EPlTURG00000002054, EPlTURG00000002080, EPlTURG00000002086, EPlTURG00000002088, EPlTURG00000002095, EPlTURG00000002113, EPlTURG00000002119, EPlTURG00000002169, EPlTURG00000002173, EPlTURG00000002178, EPlTURG00000002205, EPlTURG00000002208, EPlTURG00000002209, EPlTURG00000002239, EPlTURG00000002252, EPlTURG00000002256, EPlTURG00000002264, EPlTURG00000002405, EPlTURG00000002412, EPlTURG00000002414, EPlTURG00000002463, EPlTURG00000002494, EPlTURG00000002496,
EPlTURG00000002516, EPlTURG00000002525, EPlTURG00000002531, EPlTURG00000002561, EPlTURG00000002572, EPlTURG00000002599, EPlTURG00000002602, EPlTURG00000002619, EPlTURG00000002656, EPlTURG00000010015, EPlTURG00000010020, EPlTURG00000010021, EPlTURG00000010030, EPlTURG00000010032, EPlTURG00000010033, EPlTURG00000010035, EPlTURG00000010037, EPlTURG00000010040, EPlTURG00000010044, EPlTURG00000010056, EPlTURG00000010058, EPlTURG00000010060, EPlTURG00000010061, EPlTURG00000010081, EPlTURG00000010084,
EPlTURG00000010086, EPlTURG00000010088, TRIUR3_00068, TRIUR3_00069, TRIUR3_00074, TRIUR3_00076, TRIUR3_00083, TRIUR3_00096, TRIUR3_00150, TRIUR3_00156, TRIUR3_00159, TRIUR3_00210, TRIUR3_00304, TRIUR3_00325, TRIUR3_00326, TRIUR3_00330, TRIUR3_00339, TRIUR3_00357, TRIUR3_00361, TRIUR3_00363, TRIUR3_00394, TRIUR3_00411, TRIUR3_00469, TRIUR3_00518, TRIUR3_00558,
TRIUR3_00569, TRIUR3_00594, TRIUR3_00614, TRIUR3_00615, TRIUR3_00617, TRIUR3_00627, TRIUR3_00633, TRIUR3_00695, TRIUR3_00719, TRIUR3_00744, TRIUR3_00817, TRIUR3_00818, TRIUR3_00836, TRIUR3_00838, TRIUR3_00842, TRIUR3_00861, TRIUR3_00891, TRIUR3_00903, TRIUR3_01002, TRIUR3_01010, TRIUR3_01065, TRIUR3_01086, TRIUR3_01089, TRIUR3_01091, TRIUR3_01123,
TRIUR3_01129, TRIUR3_01146, TRIUR3_01147, TRIUR3_01151, TRIUR3_01232, TRIUR3_01304, TRIUR3_01310, TRIUR3_01317, TRIUR3_01377, TRIUR3_01378, TRIUR3_01434, TRIUR3_01487, TRIUR3_01493, TRIUR3_01539, TRIUR3_01550, TRIUR3_01559, TRIUR3_01577, TRIUR3_01740, TRIUR3_01749, TRIUR3_01762, TRIUR3_01781, TRIUR3_01891, TRIUR3_01924, TRIUR3_01933, TRIUR3_01952,
TRIUR3_01953, TRIUR3_02006, TRIUR3_02012, TRIUR3_02139, TRIUR3_02142, TRIUR3_02148, TRIUR3_02162, TRIUR3_02203, TRIUR3_02242, TRIUR3_02265, TRIUR3_02284, TRIUR3_02286, TRIUR3_02287, TRIUR3_02299, TRIUR3_02328, TRIUR3_02330, TRIUR3_02372, TRIUR3_02440, TRIUR3_02452, TRIUR3_02519, TRIUR3_02549, TRIUR3_02568, TRIUR3_02582, TRIUR3_02663, TRIUR3_02684,
TRIUR3_02693, TRIUR3_02737, TRIUR3_02774, TRIUR3_02786, TRIUR3_02813, TRIUR3_02817, TRIUR3_02839, TRIUR3_02864, TRIUR3_02869, TRIUR3_02870, TRIUR3_02874, TRIUR3_02875, TRIUR3_02889, TRIUR3_02910, TRIUR3_02937, TRIUR3_02938, TRIUR3_02958, TRIUR3_02991, TRIUR3_03007, TRIUR3_03091, TRIUR3_03104, TRIUR3_03121, TRIUR3_03163, TRIUR3_03202, TRIUR3_03208,
TRIUR3_03276, TRIUR3_03312, TRIUR3_03376, TRIUR3_03406, TRIUR3_03504, TRIUR3_03509, TRIUR3_03572, TRIUR3_03585, TRIUR3_03624, TRIUR3_03632, TRIUR3_03639, TRIUR3_03716, TRIUR3_03732, TRIUR3_03763, TRIUR3_03797, TRIUR3_03849, TRIUR3_03852, TRIUR3_03861, TRIUR3_03957, TRIUR3_03962, TRIUR3_03993, TRIUR3_04025, TRIUR3_04029, TRIUR3_04031, TRIUR3_04036,
TRIUR3_04069, TRIUR3_04096, TRIUR3_04181, TRIUR3_04220, TRIUR3_04264, TRIUR3_04311, TRIUR3_04337, TRIUR3_04377, TRIUR3_04391, TRIUR3_04404, TRIUR3_04489, TRIUR3_04528, TRIUR3_04570, TRIUR3_04583, TRIUR3_04589, TRIUR3_04603, TRIUR3_04610, TRIUR3_04625, TRIUR3_04681, TRIUR3_04718, TRIUR3_04740, TRIUR3_04782, TRIUR3_04785, TRIUR3_04798, TRIUR3_04830,
TRIUR3_04904, TRIUR3_05006, TRIUR3_05011, TRIUR3_05090, TRIUR3_05092, TRIUR3_05093, TRIUR3_05127, TRIUR3_05149, TRIUR3_05196, TRIUR3_05197, TRIUR3_05202, TRIUR3_05226, TRIUR3_05233, TRIUR3_05239, TRIUR3_05249, TRIUR3_05274, TRIUR3_05308, TRIUR3_05320, TRIUR3_05364, TRIUR3_05400, TRIUR3_05433, TRIUR3_05446, TRIUR3_05462, TRIUR3_05476, TRIUR3_05483,
TRIUR3_05513, TRIUR3_05567, TRIUR3_05611, TRIUR3_05646, TRIUR3_05673, TRIUR3_05707, TRIUR3_05740, TRIUR3_05757, TRIUR3_05915, TRIUR3_05934, TRIUR3_05936, TRIUR3_05977, TRIUR3_05981, TRIUR3_06018, TRIUR3_06057, TRIUR3_06070, TRIUR3_06175, TRIUR3_06183, TRIUR3_06267, TRIUR3_06285, TRIUR3_06317, TRIUR3_06324, TRIUR3_06366, TRIUR3_06411, TRIUR3_06455,
TRIUR3_06465, TRIUR3_06488, TRIUR3_06550, TRIUR3_06585, TRIUR3_06620, TRIUR3_06748, TRIUR3_06782, TRIUR3_06794, TRIUR3_06811, TRIUR3_06829, TRIUR3_06834, TRIUR3_06871, TRIUR3_06921, TRIUR3_06981, TRIUR3_06995, TRIUR3_07006, TRIUR3_07082, TRIUR3_07123, TRIUR3_07161, TRIUR3_07172, TRIUR3_07193, TRIUR3_07235, TRIUR3_07256, TRIUR3_07260, TRIUR3_07327,
TRIUR3_07406, TRIUR3_07412, TRIUR3_07501, TRIUR3_07534, TRIUR3_07539, TRIUR3_07544, TRIUR3_07545, TRIUR3_07553, TRIUR3_07567, TRIUR3_07589, TRIUR3_07592, TRIUR3_07609, TRIUR3_07610, TRIUR3_07611, TRIUR3_07622, TRIUR3_07667, TRIUR3_07720, TRIUR3_07730, TRIUR3_07794, TRIUR3_07809, TRIUR3_07829, TRIUR3_07868, TRIUR3_07929, TRIUR3_07934, TRIUR3_08014,
TRIUR3_08051, TRIUR3_08088, TRIUR3_08096, TRIUR3_08113, TRIUR3_08129, TRIUR3_08142, TRIUR3_08152, TRIUR3_08155, TRIUR3_08169, TRIUR3_08177, TRIUR3_08180, TRIUR3_08202, TRIUR3_08203, TRIUR3_08209, TRIUR3_08246, TRIUR3_08260, TRIUR3_08334, TRIUR3_08395, TRIUR3_08427, TRIUR3_08437, TRIUR3_08452, TRIUR3_08475, TRIUR3_08551, TRIUR3_08576, TRIUR3_08585,
TRIUR3_08628, TRIUR3_08646, TRIUR3_08683, TRIUR3_08700, TRIUR3_08743, TRIUR3_08769, TRIUR3_08807, TRIUR3_08814, TRIUR3_08824, TRIUR3_08881, TRIUR3_08924, TRIUR3_08947, TRIUR3_08962, TRIUR3_08973, TRIUR3_08979, TRIUR3_08997, TRIUR3_09007, TRIUR3_09012, TRIUR3_09057, TRIUR3_09113, TRIUR3_09116, TRIUR3_09118, TRIUR3_09125, TRIUR3_09127, TRIUR3_09157,
TRIUR3_09206, TRIUR3_09249, TRIUR3_09291, TRIUR3_09302, TRIUR3_09355, TRIUR3_09391, TRIUR3_09396, TRIUR3_09407, TRIUR3_09505, TRIUR3_09603, TRIUR3_09622, TRIUR3_09691, TRIUR3_09709, TRIUR3_09785, TRIUR3_09865, TRIUR3_09874, TRIUR3_09877, TRIUR3_09879, TRIUR3_09881, TRIUR3_09907, TRIUR3_09911, TRIUR3_09947, TRIUR3_09956, TRIUR3_09979, TRIUR3_10007,
TRIUR3_10016, TRIUR3_10068, TRIUR3_10083, TRIUR3_10101, TRIUR3_10108, TRIUR3_10183, TRIUR3_10252, TRIUR3_10329, TRIUR3_10330, TRIUR3_10362, TRIUR3_10382, TRIUR3_10557, TRIUR3_10589, TRIUR3_10611, TRIUR3_10748, TRIUR3_10757, TRIUR3_10765, TRIUR3_10774, TRIUR3_10828, TRIUR3_10900, TRIUR3_10908, TRIUR3_10940, TRIUR3_10967, TRIUR3_11051, TRIUR3_11075,
TRIUR3_11103, TRIUR3_11132, TRIUR3_11168, TRIUR3_11169, TRIUR3_11199, TRIUR3_11212, TRIUR3_11219, TRIUR3_11345, TRIUR3_11392, TRIUR3_11413, TRIUR3_11458, TRIUR3_11504, TRIUR3_11505, TRIUR3_11602, TRIUR3_11621, TRIUR3_11631, TRIUR3_11645, TRIUR3_11726, TRIUR3_11744, TRIUR3_11754, TRIUR3_11762, TRIUR3_11770, TRIUR3_11792, TRIUR3_11808, TRIUR3_11858,
TRIUR3_11929, TRIUR3_11974, TRIUR3_11996, TRIUR3_12041, TRIUR3_12118, TRIUR3_12133, TRIUR3_12138, TRIUR3_12179, TRIUR3_12198, TRIUR3_12207, TRIUR3_12218, TRIUR3_12234, TRIUR3_12377, TRIUR3_12408, TRIUR3_12443, TRIUR3_12514, TRIUR3_12560, TRIUR3_12563, TRIUR3_12566, TRIUR3_12574, TRIUR3_12657, TRIUR3_12701, TRIUR3_12780, TRIUR3_12844, TRIUR3_12905,
TRIUR3_12969, TRIUR3_12970, TRIUR3_12985, TRIUR3_13062, TRIUR3_13112, TRIUR3_13146, TRIUR3_13181, TRIUR3_13212, TRIUR3_13220, TRIUR3_13240, TRIUR3_13259, TRIUR3_13261, TRIUR3_13288, TRIUR3_13320, TRIUR3_13343, TRIUR3_13386, TRIUR3_13417, TRIUR3_13422, TRIUR3_13453, TRIUR3_13465, TRIUR3_13469, TRIUR3_13515, TRIUR3_13521, TRIUR3_13540, TRIUR3_13559,
TRIUR3_13562, TRIUR3_13584, TRIUR3_13615, TRIUR3_13620, TRIUR3_13691, TRIUR3_13759, TRIUR3_13771, TRIUR3_13790, TRIUR3_13797, TRIUR3_13804, TRIUR3_13868, TRIUR3_13920, TRIUR3_13936, TRIUR3_13971, TRIUR3_13997, TRIUR3_13999, TRIUR3_14056, TRIUR3_14072, TRIUR3_14084, TRIUR3_14102, TRIUR3_14149, TRIUR3_14161, TRIUR3_14271, TRIUR3_14275, TRIUR3_14306,
TRIUR3_14373, TRIUR3_14400, TRIUR3_14517, TRIUR3_14553, TRIUR3_14569, TRIUR3_14609, TRIUR3_14644, TRIUR3_14668, TRIUR3_14688, TRIUR3_14750, TRIUR3_14789, TRIUR3_14837, TRIUR3_14858, TRIUR3_14900, TRIUR3_14911, TRIUR3_14915, TRIUR3_14963, TRIUR3_14967, TRIUR3_14968, TRIUR3_15033, TRIUR3_15051, TRIUR3_15078, TRIUR3_15086, TRIUR3_15120, TRIUR3_15169,
TRIUR3_15194, TRIUR3_15213, TRIUR3_15275, TRIUR3_15396, TRIUR3_15398, TRIUR3_15456, TRIUR3_15502, TRIUR3_15511, TRIUR3_15524, TRIUR3_15554, TRIUR3_15587, TRIUR3_15627, TRIUR3_15634, TRIUR3_15644, TRIUR3_15652, TRIUR3_15667, TRIUR3_15683, TRIUR3_15717, TRIUR3_15756, TRIUR3_15801, TRIUR3_15836, TRIUR3_15863, TRIUR3_15872, TRIUR3_15928, TRIUR3_15940,
TRIUR3_15951, TRIUR3_15989, TRIUR3_16046, TRIUR3_16049, TRIUR3_16088, TRIUR3_16110, TRIUR3_16228, TRIUR3_16244, TRIUR3_16339, TRIUR3_16387, TRIUR3_16431, TRIUR3_16490, TRIUR3_16491, TRIUR3_16502, TRIUR3_16524, TRIUR3_16529, TRIUR3_16556, TRIUR3_16558, TRIUR3_16563, TRIUR3_16578, TRIUR3_16599, TRIUR3_16641, TRIUR3_16671, TRIUR3_16740, TRIUR3_16757,
TRIUR3_16760, TRIUR3_16781, TRIUR3_16807, TRIUR3_16808, TRIUR3_16862, TRIUR3_16893, TRIUR3_16894, TRIUR3_16899, TRIUR3_17008, TRIUR3_17012, TRIUR3_17036, TRIUR3_17103, TRIUR3_17118, TRIUR3_17119, TRIUR3_17164, TRIUR3_17204, TRIUR3_17208, TRIUR3_17219, TRIUR3_17225, TRIUR3_17246, TRIUR3_17376, TRIUR3_17399, TRIUR3_17442, TRIUR3_17475, TRIUR3_17514,
TRIUR3_17555, TRIUR3_17597, TRIUR3_17622, TRIUR3_17735, TRIUR3_17746, TRIUR3_17751, TRIUR3_17754, TRIUR3_17756, TRIUR3_17763, TRIUR3_17810, TRIUR3_17856, TRIUR3_17865, TRIUR3_17874, TRIUR3_17879, TRIUR3_17930, TRIUR3_17955, TRIUR3_17977, TRIUR3_17997, TRIUR3_18008, TRIUR3_18050, TRIUR3_18064, TRIUR3_18101, TRIUR3_18120, TRIUR3_18134, TRIUR3_18160,
TRIUR3_18189, TRIUR3_18214, TRIUR3_18260, TRIUR3_18262, TRIUR3_18386, TRIUR3_18436, TRIUR3_18472, TRIUR3_18474, TRIUR3_18482, TRIUR3_18483, TRIUR3_18558, TRIUR3_18560, TRIUR3_18579, TRIUR3_18599, TRIUR3_18628, TRIUR3_18641, TRIUR3_18652, TRIUR3_18656, TRIUR3_18718, TRIUR3_18720, TRIUR3_18733, TRIUR3_18746, TRIUR3_18762, TRIUR3_18782, TRIUR3_18797,
TRIUR3_18815, TRIUR3_18848, TRIUR3_18855, TRIUR3_18886, TRIUR3_18890, TRIUR3_18897, TRIUR3_18904, TRIUR3_18921, TRIUR3_18944, TRIUR3_19040, TRIUR3_19059, TRIUR3_19066, TRIUR3_19165, TRIUR3_19215, TRIUR3_19244, TRIUR3_19254, TRIUR3_19319, TRIUR3_19332, TRIUR3_19344, TRIUR3_19397, TRIUR3_19407, TRIUR3_19408, TRIUR3_19483, TRIUR3_19494, TRIUR3_19516,
TRIUR3_19520, TRIUR3_19521, TRIUR3_19561, TRIUR3_19562, TRIUR3_19574, TRIUR3_19599, TRIUR3_19694, TRIUR3_19700, TRIUR3_19716, TRIUR3_19730, TRIUR3_19789, TRIUR3_19795, TRIUR3_19950, TRIUR3_19982, TRIUR3_19991, TRIUR3_19995, TRIUR3_20053, TRIUR3_20060, TRIUR3_20156, TRIUR3_20157, TRIUR3_20190, TRIUR3_20223, TRIUR3_20254, TRIUR3_20295, TRIUR3_20330,
TRIUR3_20346, TRIUR3_20348, TRIUR3_20397, TRIUR3_20423, TRIUR3_20444, TRIUR3_20458, TRIUR3_20477, TRIUR3_20482, TRIUR3_20522, TRIUR3_20554, TRIUR3_20574, TRIUR3_20608, TRIUR3_20624, TRIUR3_20652, TRIUR3_20671, TRIUR3_20684, TRIUR3_20696, TRIUR3_20759, TRIUR3_20821, TRIUR3_20826, TRIUR3_20829, TRIUR3_20847, TRIUR3_20867, TRIUR3_20944, TRIUR3_20960,
TRIUR3_20965, TRIUR3_20983, TRIUR3_20991, TRIUR3_21054, TRIUR3_21057, TRIUR3_21102, TRIUR3_21154, TRIUR3_21258, TRIUR3_21260, TRIUR3_21293, TRIUR3_21303, TRIUR3_21328, TRIUR3_21370, TRIUR3_21403, TRIUR3_21411, TRIUR3_21414, TRIUR3_21416, TRIUR3_21417, TRIUR3_21452, TRIUR3_21467, TRIUR3_21468, TRIUR3_21546, TRIUR3_21556, TRIUR3_21562, TRIUR3_21575,
TRIUR3_21576, TRIUR3_21647, TRIUR3_21667, TRIUR3_21683, TRIUR3_21715, TRIUR3_21722, TRIUR3_21724, TRIUR3_21756, TRIUR3_21762, TRIUR3_21786, TRIUR3_21799, TRIUR3_21821, TRIUR3_21886, TRIUR3_21912, TRIUR3_21945, TRIUR3_21947, TRIUR3_21951, TRIUR3_21952, TRIUR3_21994, TRIUR3_21995, TRIUR3_21998, TRIUR3_22003, TRIUR3_22015, TRIUR3_22020, TRIUR3_22035,
TRIUR3_22100, TRIUR3_22120, TRIUR3_22155, TRIUR3_22160, TRIUR3_22215, TRIUR3_22234, TRIUR3_22287, TRIUR3_22352, TRIUR3_22414, TRIUR3_22424, TRIUR3_22442, TRIUR3_22455, TRIUR3_22475, TRIUR3_22477, TRIUR3_22494, TRIUR3_22558, TRIUR3_22560, TRIUR3_22670, TRIUR3_22738, TRIUR3_22811, TRIUR3_22842, TRIUR3_22872, TRIUR3_22876, TRIUR3_22886, TRIUR3_22892,
TRIUR3_22945, TRIUR3_22948, TRIUR3_22955, TRIUR3_22962, TRIUR3_22981, TRIUR3_22989, TRIUR3_22996, TRIUR3_23015, TRIUR3_23051, TRIUR3_23106, TRIUR3_23120, TRIUR3_23146, TRIUR3_23160, TRIUR3_23176, TRIUR3_23205, TRIUR3_23208, TRIUR3_23267, TRIUR3_23354, TRIUR3_23395, TRIUR3_23399, TRIUR3_23426, TRIUR3_23432, TRIUR3_23444, TRIUR3_23466, TRIUR3_23476,
TRIUR3_23483, TRIUR3_23545, TRIUR3_23566, TRIUR3_23734, TRIUR3_23746, TRIUR3_23779, TRIUR3_23808, TRIUR3_23858, TRIUR3_23881, TRIUR3_23888, TRIUR3_23968, TRIUR3_23995, TRIUR3_24083, TRIUR3_24100, TRIUR3_24121, TRIUR3_24127, TRIUR3_24187, TRIUR3_24203, TRIUR3_24228, TRIUR3_24370, TRIUR3_24387, TRIUR3_24447, TRIUR3_24457, TRIUR3_24469, TRIUR3_24494,
TRIUR3_24530, TRIUR3_24584, TRIUR3_24609, TRIUR3_24654, TRIUR3_24716, TRIUR3_24723, TRIUR3_24727, TRIUR3_24898, TRIUR3_24912, TRIUR3_24915, TRIUR3_24942, TRIUR3_25024, TRIUR3_25048, TRIUR3_25094, TRIUR3_25118, TRIUR3_25266, TRIUR3_25307, TRIUR3_25353, TRIUR3_25426, TRIUR3_25429, TRIUR3_25433, TRIUR3_25477, TRIUR3_25598, TRIUR3_25647, TRIUR3_25703,
TRIUR3_25717, TRIUR3_25738, TRIUR3_25752, TRIUR3_25771, TRIUR3_25780, TRIUR3_25828, TRIUR3_25953, TRIUR3_25959, TRIUR3_25960, TRIUR3_25979, TRIUR3_25989, TRIUR3_26006, TRIUR3_26024, TRIUR3_26031, TRIUR3_26036, TRIUR3_26055, TRIUR3_26116, TRIUR3_26121, TRIUR3_26148, TRIUR3_26179, TRIUR3_26184, TRIUR3_26203, TRIUR3_26226, TRIUR3_26230, TRIUR3_26248,
TRIUR3_26343, TRIUR3_26364, TRIUR3_26383, TRIUR3_26398, TRIUR3_26474, TRIUR3_26525, TRIUR3_26536, TRIUR3_26557, TRIUR3_26572, TRIUR3_26597, TRIUR3_26603, TRIUR3_26610, TRIUR3_26718, TRIUR3_26750, TRIUR3_26805, TRIUR3_26854, TRIUR3_26944, TRIUR3_26961, TRIUR3_26983, TRIUR3_27136, TRIUR3_27168, TRIUR3_27221, TRIUR3_27348, TRIUR3_27369, TRIUR3_27404,
TRIUR3_27439, TRIUR3_27467, TRIUR3_27485, TRIUR3_27496, TRIUR3_27545, TRIUR3_27573, TRIUR3_27609, TRIUR3_27717, TRIUR3_27734, TRIUR3_27791, TRIUR3_27816, TRIUR3_27837, TRIUR3_27873, TRIUR3_27947, TRIUR3_27956, TRIUR3_27971, TRIUR3_28002, TRIUR3_28012, TRIUR3_28042, TRIUR3_28045, TRIUR3_28053, TRIUR3_28130, TRIUR3_28141, TRIUR3_28209, TRIUR3_28234,
TRIUR3_28298, TRIUR3_28304, TRIUR3_28368, TRIUR3_28380, TRIUR3_28419, TRIUR3_28433, TRIUR3_28451, TRIUR3_28452, TRIUR3_28524, TRIUR3_28526, TRIUR3_28666, TRIUR3_28717, TRIUR3_28724, TRIUR3_28730, TRIUR3_28885, TRIUR3_28891, TRIUR3_28931, TRIUR3_28982, TRIUR3_28992, TRIUR3_29018, TRIUR3_29068, TRIUR3_29094, TRIUR3_29147, TRIUR3_29188, TRIUR3_29252,
TRIUR3_29261, TRIUR3_29269, TRIUR3_29292, TRIUR3_29296, TRIUR3_29341, TRIUR3_29438, TRIUR3_29444, TRIUR3_29457, TRIUR3_29497, TRIUR3_29507, TRIUR3_29542, TRIUR3_29558, TRIUR3_29595, TRIUR3_29681, TRIUR3_29733, TRIUR3_29903, TRIUR3_29952, TRIUR3_29954, TRIUR3_30019, TRIUR3_30024, TRIUR3_30029, TRIUR3_30076, TRIUR3_30152, TRIUR3_30231, TRIUR3_30303,
TRIUR3_30369, TRIUR3_30392, TRIUR3_30396, TRIUR3_30397, TRIUR3_30498, TRIUR3_30556, TRIUR3_30569, TRIUR3_30580, TRIUR3_30708, TRIUR3_30768, TRIUR3_30797, TRIUR3_30798, TRIUR3_30813, TRIUR3_30887, TRIUR3_30891, TRIUR3_30905, TRIUR3_30953, TRIUR3_31115, TRIUR3_31151, TRIUR3_31162, TRIUR3_31213, TRIUR3_31221, TRIUR3_31224, TRIUR3_31247, TRIUR3_31318,
TRIUR3_31336, TRIUR3_31380, TRIUR3_31384, TRIUR3_31426, TRIUR3_31448, TRIUR3_31458, TRIUR3_31462, TRIUR3_31485, TRIUR3_31507, TRIUR3_31545, TRIUR3_31625, TRIUR3_31657, TRIUR3_31661, TRIUR3_31726, TRIUR3_31734, TRIUR3_31802, TRIUR3_31821, TRIUR3_31823, TRIUR3_31831, TRIUR3_31914, TRIUR3_31967, TRIUR3_31975, TRIUR3_32006, TRIUR3_32139, TRIUR3_32265,
TRIUR3_32269, TRIUR3_32288, TRIUR3_32351, TRIUR3_32370, TRIUR3_32461, TRIUR3_32482, TRIUR3_32521, TRIUR3_32527, TRIUR3_32529, TRIUR3_32576, TRIUR3_32615, TRIUR3_32661, TRIUR3_32665, TRIUR3_32678, TRIUR3_32679, TRIUR3_32693, TRIUR3_32735, TRIUR3_32758, TRIUR3_32770, TRIUR3_32784, TRIUR3_32812, TRIUR3_32844, TRIUR3_32889, TRIUR3_32897, TRIUR3_32944,
TRIUR3_32945, TRIUR3_32946, TRIUR3_32952, TRIUR3_32986, TRIUR3_32990, TRIUR3_33014, TRIUR3_33042, TRIUR3_33082, TRIUR3_33150, TRIUR3_33155, TRIUR3_33199, TRIUR3_33233, TRIUR3_33334, TRIUR3_33335, TRIUR3_33406, TRIUR3_33410, TRIUR3_33414, TRIUR3_33416, TRIUR3_33443, TRIUR3_33456, TRIUR3_33489, TRIUR3_33501, TRIUR3_33502, TRIUR3_33548, TRIUR3_33552,
TRIUR3_33561, TRIUR3_33575, TRIUR3_33615, TRIUR3_33634, TRIUR3_33648, TRIUR3_33680, TRIUR3_33735, TRIUR3_33820, TRIUR3_33872, TRIUR3_33935, TRIUR3_33955, TRIUR3_34052, TRIUR3_34056, TRIUR3_34087, TRIUR3_34094, TRIUR3_34096, TRIUR3_34159, TRIUR3_34266, TRIUR3_34296, TRIUR3_34298, TRIUR3_34299, TRIUR3_34360, TRIUR3_34384, TRIUR3_34396, TRIUR3_34398,
TRIUR3_34401, TRIUR3_34402, TRIUR3_34406, TRIUR3_34466, TRIUR3_34488, TRIUR3_34527, TRIUR3_34573, TRIUR3_34702, TRIUR3_34729, TRIUR3_34830, TRIUR3_34866, TRIUR3_34880, TRIUR3_34927, TRIUR3_34953, TRIUR3_34963, TRIUR3_35006, TRIUR3_35061, TRIUR3_35116, TRIUR3_35186, TRIUR3_35251, TRIUR3_35340, TRIUR3_35357, TRIUR3_35385, TRIUR3_35430
